Pathway: Two-component system - Ethanoligenens harbinense
KEGG pathway eha02020
Organism: Ethanoligenens harbinense (Prokaryotes > Bacteria > Clostridia > Ethanoligenens)
Genes are placed on KEGG's reference pathway by orthology. The organism may not use every step.
Class: Environmental Information Processing > Signal transduction

Two-component signal transduction systems enable bacteria to sense, respond, and adapt to changes in their environment or in their intracellular state. Each two-component system consists of a sensor protein-histidine kinase (HK) and a response regulator (RR). In the prototypical two-component pathway, the sensor HK phosphorylates its own conserved His residue in response to a signal(s) in the environment. Subsequently, the phosphoryl group of HK is transferred onto a specific Asp residue on the RR. The activated RR can then effect changes in cellular physiology, often by regulating gene expression. Two-component pathways thus often enable cells to sense and respond to stimuli by inducing changes in transcription.

Interactions and regulation (reference wiring, genes placed by orthology)
* Key: -> activation, -| inhibition, => induced expression, =| repressed expression, --- binding, -+- dissociation, ..> indirect effect, -/- lost interaction, ... state change.
* Orthophosphate is linked to Ethha_0250 [phoR]/Ethha_2603 [phoR] (relation type not given)
* Ethha_0250 [phoR]/Ethha_2603 [phoR] -> Ethha_0249 [phoB1] (phosphorylation)
* Ethha_0333 [regX3]/Ethha_1928 [regX3] => Ethha_0244 [pstS]
* Potassium cation -> Ethha_1754 [kdpD]

Genes
* Ethha_0250: multi-sensor signal transduction histidine kinase [K07636; EC 2.7.13.3]
* Ethha_2603: histidine kinase [K07636; EC 2.7.13.3]
* Ethha_0249: two component transcriptional regulator, winged helix family [K07658]
* Ethha_0333: two component transcriptional regulator, winged helix family [K07776]
* Ethha_1928: two component transcriptional regulator, winged helix family [K07776]
* Ethha_0244: phosphate binding protein [K02040]
* Ethha_1327: peptidase S1 and S6 chymotrypsin/Hap [K04771; EC 3.4.21.107]
* Ethha_2185: peptidase S1 and S6 chymotrypsin/Hap [K04771; EC 3.4.21.107]
* Ethha_2548: flagellin domain protein [K02406]
* Ethha_2558: RNA polymerase, sigma 28 subunit, FliA/WhiG [K02405]
* Ethha_2538: MotA/TolQ/ExbB proton channel [K02556]
* Ethha_2568: MotA/TolQ/ExbB proton channel [K02556]
* Ethha_1754: osmosensitive K channel signal transduction histidine kinase, sensor subunit KdpD [K07646; EC 2.7.13.3]
* Ethha_1757: potassium-transporting ATPase,
* Ethha_1756: K+-transporting ATPase,
* Ethha_1755: potassium-transporting ATPase,
